IMP biosynthesis via de novo pathway in Coturnix japonica

Class: Purine metabolism. Proteins placed by automatic annotation (unreviewed entries).

Sub-pathway: 5-amino-1-(5-phospho-D-ribosyl)imidazole from N(2)-formyl-N(1)-(5-phospho-D-ribosyl)glycinamide
Step 2 of 2: phosphoribosylformylglycinamidine cyclo-ligase (EC 6.3.3.1); phosphoribosylamine--glycine ligase (EC 6.3.4.13); phosphoribosylglycinamide formyltransferase 1 (EC 2.1.2.2). Genes: LOC107322963 (A0A8C2T0Q1), GART (A0A8C2T2V3)
  2-formamido-N(1)-(5-O-phospho-beta-D-ribosyl)acetamidine + ATP = 5-amino-1-(5-phospho-beta-D-ribosyl)imidazole + ADP + phosphate + H(+) [RHEA:23032]
  5-phospho-beta-D-ribosylamine + glycine + ATP = N(1)-(5-phospho-beta-D-ribosyl)glycinamide + ADP + phosphate + H(+) [RHEA:17453]
  N(1)-(5-phospho-beta-D-ribosyl)glycinamide + (6R)-10-formyltetrahydrofolate = N(2)-formyl-N(1)-(5-phospho-beta-D-ribosyl)glycinamide + (6S)-5,6,7,8-tetrahydrofolate + H(+) [RHEA:15053]

Sub-pathway: 5-amino-1-(5-phospho-D-ribosyl)imidazole-4-carboxamide from 5-amino-1-(5-phospho-D-ribosyl)imidazole-4-carboxylate
Step 2 of 2: adenylosuccinate lyase (EC 4.3.2.2). Genes: ADSL (A0A8C2TCV4)
  N(6)-(1,2-dicarboxyethyl)-AMP = fumarate + AMP [RHEA:16853]
  (2S)-2-[5-amino-1-(5-phospho-beta-D-ribosyl)imidazole-4-carboxamido]succinate = 5-amino-1-(5-phospho-beta-D-ribosyl)imidazole-4-carboxamide + fumarate [RHEA:23920]
Step 2 of 2: adenylosuccinate lyase (EC 4.3.2.2). Genes: ADSL (A0A8C2TFB2)
  (2S)-2-[5-amino-1-(5-phospho-beta-D-ribosyl)imidazole-4-carboxamido]succinate = 5-amino-1-(5-phospho-beta-D-ribosyl)imidazole-4-carboxamide + fumarate [RHEA:23920]
  N(6)-(1,2-dicarboxyethyl)-AMP = fumarate + AMP [RHEA:16853]

Sub-pathway: IMP from 5-formamido-1-(5-phospho-D-ribosyl)imidazole-4-carboxamide
Step 1 of 1: IMP cyclohydrolase (EC 3.5.4.10); phosphoribosylaminoimidazolecarboxamide formyltransferase (EC 2.1.2.3). Genes: ATIC (A0A8C2TU60)
  IMP + H2O = 5-formamido-1-(5-phospho-D-ribosyl)imidazole-4-carboxamide [RHEA:18445]
  (6R)-10-formyltetrahydrofolate + 5-amino-1-(5-phospho-beta-D-ribosyl)imidazole-4-carboxamide = 5-formamido-1-(5-phospho-D-ribosyl)imidazole-4-carboxamide + (6S)-5,6,7,8-tetrahydrofolate [RHEA:22192]
  10-formyldihydrofolate + 5-amino-1-(5-phospho-beta-D-ribosyl)imidazole-4-carboxamide = 5-formamido-1-(5-phospho-D-ribosyl)imidazole-4-carboxamide + 7,8-dihydrofolate [RHEA:59144]

Sub-pathway: N(1)-(5-phospho-D-ribosyl)glycinamide from 5-phospho-alpha-D-ribose 1-diphosphate
Step 1 of 2: amidophosphoribosyltransferase (EC 2.4.2.14). Genes: PPAT (A0A8C2TED9)
  5-phospho-beta-D-ribosylamine + L-glutamate + diphosphate = 5-phospho-alpha-D-ribose 1-diphosphate + L-glutamine + H2O [RHEA:14905]

Not placed at a step:
Other members. Genes: LOC107322963 (A0A8C2T2L9), PAICS (A0A8C2YAP5)
